Organism: Phyllostachys edulis
Source: MapMan bin assignment (PLAZA 5.0)

Genes assigned to this bin (3):
- PH02Gene37157
- PH02Gene15862
- PH02Gene40362

MapMan bin: Protein biosynthesis > translation initiation > Pre-Initiation Complex (PIC) module > eIF1 PIC assembly factor activity > assembly factor (eIF1A)
Identifier: 17.4.1.1.2
Parent bin: Protein biosynthesis > translation initiation > Pre-Initiation Complex (PIC) module > eIF1 PIC assembly factor activity
